Pathway: Vitamin B6 metabolism - Spirosoma endbachense
KEGG pathway senf00750
Organism: Spirosoma endbachense (Prokaryotes > Bacteria > Bacteroidota > Spirosoma)
Derived from the reference map by orthology, which does not show that the pathway is active here.
Class: Metabolism > Metabolism of cofactors and vitamins

Reactions
* 2-Oxo-3-hydroxy-4-phosphobutanoate <=> O-Phospho-4-hydroxy-L-threonine. O-Phospho-4-hydroxy-L-threonine + 2-Oxoglutarate <=> 2-Oxo-3-hydroxy-4-phosphobutanoate + L-Glutamate (R05085, EC 2.6.1.52). Catalysed by phosphoserine aminotransferase: GJR95_12115, GJR95_40815.
* 3-Amino-2-oxopropyl phosphate => Pyridoxine phosphate. 3-Amino-2-oxopropyl phosphate + 1-Deoxy-D-xylulose 5-phosphate <=> Pyridoxine phosphate + Orthophosphate + 2 H2O (R05838, EC 2.6.99.2). Catalysed by pyridoxine 5-phosphate synthase: GJR95_26745.
* Pyridoxine phosphate => Pyridoxal phosphate. Pyridoxine phosphate + Oxygen <=> Hydrogen peroxide + Pyridoxal phosphate (R00278, EC 1.4.3.5). Catalysed by pyridoxamine 5'-phosphate oxidase: GJR95_07045, pdxH (GJR95_08685).
* O-Phospho-4-hydroxy-L-threonine => 4-Hydroxy-L-threonine. O-Phospho-4-hydroxy-L-threonine + H2O <=> 4-Hydroxy-L-threonine + Orthophosphate (R05086, EC 4.2.3.1). Catalysed by threonine synthase: thrC (GJR95_10830), GJR95_17715.
* Pyridoxine <=> Pyridoxal. Pyridoxine + NADP+ <=> Pyridoxal + NADPH + H+ (R01708, EC 1.1.1.65). Catalysed by pyridoxine 4-dehydrogenase: GJR95_05075.
* Pyridoxine <=> Pyridoxal. Pyridoxine + Oxygen <=> Pyridoxal + Hydrogen peroxide (R01711, EC 1.4.3.5). Catalysed by pyridoxamine 5'-phosphate oxidase: GJR95_07045, pdxH.
* Pyridoxamine phosphate => Pyridoxal phosphate. Pyridoxamine phosphate + H2O + Oxygen <=> Pyridoxal phosphate + Ammonia + Hydrogen peroxide (R00277, EC 1.4.3.5). Catalysed by pyridoxamine 5'-phosphate oxidase: GJR95_07045, pdxH.
* Pyridoxamine <=> Pyridoxal. Pyridoxamine + H2O + Oxygen <=> Pyridoxal + Ammonia + Hydrogen peroxide (R01710, EC 1.4.3.5). Catalysed by pyridoxamine 5'-phosphate oxidase: GJR95_07045, pdxH.
